Glycerophospholipid metabolism - Campylobacter molothri
KEGG pathway cmol00564
Organism: Campylobacter molothri (Prokaryotes > Bacteria > Campylobacterota > Campylobacter)
Projected from a reference pathway through KEGG orthologs, so not all of it need apply to this organism.
Only part of this genome's gene assignments is listed here.
Class: Metabolism > Lipid metabolism

[Phosphatidylcholine (PC) biosynthesis, PE => PC (module M00091, complete in this genome)]
1. Phosphatidylethanolamine => Phosphatidyl-N-methylethanolamine. S-Adenosyl-L-methionine + Phosphatidylethanolamine <=> S-Adenosyl-L-homocysteine + Phosphatidyl-N-methylethanolamine (R02056, EC 2.1.1.17). Catalysed by phosphatidylethanolamine/phosphatidyl-N-methylethanolamine N-methyltransferase: CMOL_0306.
2. Phosphatidyl-N-methylethanolamine => Phosphatidyl-N-dimethylethanolamine. S-Adenosyl-L-methionine + Phosphatidyl-N-methylethanolamine <=> S-Adenosyl-L-homocysteine + Phosphatidyl-N-dimethylethanolamine (R03424, EC 2.1.1.71). Catalysed by phosphatidylethanolamine/phosphatidyl-N-methylethanolamine N-methyltransferase: CMOL_0306.
3. Phosphatidyl-N-dimethylethanolamine => Phosphatidylcholine. S-Adenosyl-L-methionine + Phosphatidyl-N-dimethylethanolamine <=> S-Adenosyl-L-homocysteine + Phosphatidylcholine (R01320, EC 2.1.1.71). Catalysed by phosphatidylethanolamine/phosphatidyl-N-methylethanolamine N-methyltransferase: CMOL_0306.

[Phosphatidylethanolamine (PE) biosynthesis, PA => PS => PE (module M00093, complete in this genome)]
1. Phosphatidate => CDP-diacylglycerol. CTP + Phosphatidate <=> Diphosphate + CDP-diacylglycerol (R01799, EC 2.7.7.41). Catalysed by phosphatidate cytidylyltransferase: cdsA (CMOL_0990).
2. CDP-diacylglycerol => Phosphatidylserine. CDP-diacylglycerol + L-Serine <=> CMP + Phosphatidylserine (R01800, EC 2.7.8.8). Catalysed by CDP-diacylglycerol---serine O-phosphatidyltransferase: pssA (CMOL_0817).
3. Phosphatidylserine => Phosphatidylethanolamine. Phosphatidylserine <=> Phosphatidylethanolamine + CO2 (R02055, EC 4.1.1.65). Catalysed by phosphatidylserine decarboxylase: psd (CMOL_0637), CMOL_0818.

[Further reactions]
  1,2-Diacyl-sn-glycerol => Phosphatidate. ATP + 1,2-Diacyl-sn-glycerol <=> ADP + Phosphatidate (R02240, EC 2.7.1.107). Catalysed by diacylglycerol kinase (ATP): dgkA (CMOL_1470).
  Phosphatidylcholine => 1-Acyl-sn-glycero-3-phosphocholine. Phosphatidylcholine + H2O <=> 1-Acyl-sn-glycero-3-phosphocholine + Fatty acid (R01315, EC 3.1.1.4). Catalysed by phospholipase A1/A2: pldA (CMOL_0994).
  Phosphatidylcholine => 2-Acyl-sn-glycero-3-phosphocholine. Phosphatidylcholine + H2O <=> 2-Acyl-sn-glycero-3-phosphocholine + Fatty acid (R01316, EC 3.1.1.32). Catalysed by phospholipase A1/A2: pldA.
  sn-Glycerol 3-phosphate <=> Glycerone phosphate. sn-Glycerol 3-phosphate + NAD+ <=> Glycerone phosphate + NADH + H+ (R00842, EC 1.1.1.94). Catalysed by glycerol-3-phosphate dehydrogenase (NAD(P)+): gpsA (CMOL_0900).
  sn-Glycerol 3-phosphate <=> Glycerone phosphate. sn-Glycerol 3-phosphate + NADP+ <=> Glycerone phosphate + NADPH + H+ (R00844, EC 1.1.1.94). Catalysed by glycerol-3-phosphate dehydrogenase (NAD(P)+): gpsA.
  sn-Glycerol 3-phosphate => CDP-glycerol. CTP + sn-Glycerol 3-phosphate <=> Diphosphate + CDP-glycerol (R00856, EC 2.7.7.39). Catalysed by glycerol-3-phosphate cytidylyltransferase: CMOL_0843.
  sn-Glycerol 3-phosphate => 1-Acyl-sn-glycerol 3-phosphate. Acyl phosphate + sn-Glycerol 3-phosphate <=> 1-Acyl-sn-glycerol 3-phosphate + Orthophosphate (R12241, EC 2.3.1.275). Catalysed by acyl phosphate:glycerol-3-phosphate acyltransferase: plsY (CMOL_0131).
  Phosphatidylserine => 2-Acyl-sn-glycero-3-phosphoserine. Phosphatidylserine + H2O <=> 2-Acyl-sn-glycero-3-phosphoserine + Fatty acid (R04034, EC 3.1.1.32). Catalysed by phospholipase A1/A2: pldA.
  Phosphatidylethanolamine => 1-Acyl-sn-glycero-3-phosphoethanolamine. Phosphatidylethanolamine + H2O <=> 1-Acyl-sn-glycero-3-phosphoethanolamine + Fatty acid (R02053, EC 3.1.1.4). Catalysed by phospholipase A1/A2: pldA.
  Phosphatidylethanolamine => 2-Acyl-sn-glycero-3-phosphoethanolamine. Phosphatidylethanolamine + H2O <=> 2-Acyl-sn-glycero-3-phosphoethanolamine + Fatty acid (R02054, EC 3.1.1.32). Catalysed by phospholipase A1/A2: pldA.
  2-Acyl-sn-glycero-3-phosphoethanolamine => Phosphatidylethanolamine. Acyl-[acyl-carrier protein] + 2-Acyl-sn-glycero-3-phosphoethanolamine <=> Acyl-carrier protein + Phosphatidylethanolamine (R04864, EC 2.3.1.40). Catalysed by acyl-[acyl-carrier-protein]-phospholipid O-acyltransferase / long-chain-fatty-acid--[acyl-carrier-protein] ligase: aas (CMOL_0669).
  CDP-diacylglycerol => Phosphatidylglycerophosphate. CDP-diacylglycerol + sn-Glycerol 3-phosphate <=> CMP + Phosphatidylglycerophosphate (R01801, EC 2.7.8.5). Catalysed by CDP-diacylglycerol---glycerol-3-phosphate 3-phosphatidyltransferase: pgsA (CMOL_0770).
  Phosphatidylglycerophosphate => Phosphatidylglycerol. Phosphatidylglycerophosphate + H2O <=> Phosphatidylglycerol + Orthophosphate (R02029, EC 3.1.3.27). Catalysed by phosphatidylglycerophosphatase A: pgpA (CMOL_1219).

[Modules complete in this genome]
  Phosphatidylcholine (PC) biosynthesis, PE => PC (M00091)
  Phosphatidylethanolamine (PE) biosynthesis, PA => PS => PE (M00093)
